One subsystem of EMBL GEMs Nocardia niwae NBRC 108934 DSM 45340, a genome-scale metabolic model of Nocardia niwae NBRC 108934 DSM 45340: 6 reactions and 4 genes.
The model file names no subsystems; reactions are grouped by the subsystem or pathway that their identifiers have in BiGG, VMH, KEGG or MetaCyc, so a group may be only a fragment of its pathway.

reaction | equation | compartment | EC | gene rule | PMID
Acyl Carrier Protein Synthase | Coenzyme A + H2O => 2 H+ + Pantetheine 4'-phosphate + Adenosine 3',5'-bisphosphate | cytosol | 3.6.1.- | WP_084488648.1 | -
Hydroxymethylpyrimidine kinase (CTP) | 4-Amino-5-hydroxymethyl-2-methylpyrimidine + CTP => 4-Amino-2-methyl-5-phosphomethylpyrimidine + CDP + H+ | cytosol | - | WP_063016275.1 | -
Hydroxymethylpyrimidine kinase (UTP) | 4-Amino-5-hydroxymethyl-2-methylpyrimidine + UTP => 4-Amino-2-methyl-5-phosphomethylpyrimidine + H+ + UDP | cytosol | - | WP_063016275.1 | -
Hydroxymethylpyrimidine kinase (GTP) | 4-Amino-5-hydroxymethyl-2-methylpyrimidine + GTP => 4-Amino-2-methyl-5-phosphomethylpyrimidine + GDP + H+ | cytosol | - | WP_063016275.1 | -
2C-methyl-D-erythritol 2,4 cyclodiphosphate dehydratase | 2-C-methyl-D-erythritol 2,4-cyclodiphosphate + H+ + Ferredoxin (reduced form 4:2) => 1-hydroxy-2-methyl-2-(E)-butenyl 4-diphosphate + H2O + Ferredoxin (oxidized form 4:2) | cytosol | - | WP_063019821.1 | -
Phosphopantothenate-cysteine ligase | D-4'-Phosphopantothenate + CTP + L-Cysteine => N-((R)-4-Phosphopantothenoyl)-L-cysteine + CDP + H+ + Phosphate | cytosol | 6.3.2.5 | WP_063017666.1 | -

Subsystem: Vitamins and Cofactor Biosynthesis